Organism: Acetobacter ascendens. Proteins placed by automatic annotation (unreviewed entries).

Sub-pathway: GMP from XMP (L-Gln route)
Step 1 of 1: GMP synthase (glutamine-hydrolyzing) (EC 6.3.5.2). Genes: guaA (A4S02_00395, A0A1D8QT06)
  XMP + L-glutamine + ATP + H2O = GMP + L-glutamate + AMP + diphosphate + 2 H(+) [RHEA:11680]

Pathway: GMP biosynthesis (purine metabolism) in Acetobacter ascendens.
